Organism: Citrobacter rodentium ICC168. Proteins placed by automatic annotation (unreviewed entries).

Member: acyl phosphate:glycerol-3-phosphate acyltransferase (EC 2.3.1.275). Genes: plsY (ROD_36041, D2TRQ4)
  an acyl phosphate + sn-glycerol 3-phosphate = a 1-acyl-sn-glycero-3-phosphate + phosphate [RHEA:34075]
Member: phosphate acyltransferase (EC 2.3.1.274). Genes: plsX (ROD_11521, D2TTS4)
  a fatty acyl-[ACP] + phosphate = an acyl phosphate + holo-[ACP] [RHEA:42292]

Pathway: phospholipid metabolism (lipid metabolism) in Citrobacter rodentium ICC168.
